A KEGG organism pathway
Organism: Daucus carota (carrot) (Eukaryotes > Plants > Eudicots > Parsley family)
Derived from the reference map by orthology, which does not show that the pathway is active here.

[Reaction sequence 1 (genes listed for only part of it)]
(1) (S)-2,3-Epoxysqualene <=> Cycloartenol (R03200, EC 5.4.99.8). Catalysed by cycloartenol synthase: 108199746, 108216519, 108218260, 108218262.
(2) Cycloartenol => 24-Methylidenecycloartanol. Cycloartenol + S-Adenosyl-L-methionine <=> 24-Methylidenecycloartanol + S-Adenosyl-L-homocysteine (R07481, EC 2.1.1.41). Catalysed by sterol 24-C-methyltransferase: 108196395, 108226507.
(3) 24-Methylidenecycloartanol => 3beta-Hydroxy-4beta,14alpha-dimethyl-9beta,19-cyclo-5alpha-ergost-24(24(1))-en-4alpha-carboxylate. 24-Methylidenecycloartanol + 6 Ferrocytochrome b5 + 3 Oxygen + 6 H+ <=> 3beta-Hydroxy-4beta,14alpha-dimethyl-9beta,19-cyclo-5alpha-ergost-24(24(1))-en-4alpha-carboxylate + 6 Ferricytochrome b5 + 4 H2O (R12377, EC 1.14.18.10). Catalysed by plant 4,4-dimethylsterol C-4alpha-methyl-monooxygenase: 108206019, 108211255.
(4) 3beta-Hydroxy-4beta,14alpha-dimethyl-9beta,19-cyclo-5alpha-ergost-24(24(1))-en-4alpha-carboxylate => Cycloeucalenone. 3beta-Hydroxy-4beta,14alpha-dimethyl-9beta,19-cyclo-5alpha-ergost-24(24(1))-en-4alpha-carboxylate + NAD+ <=> Cycloeucalenone + NADH + CO2 + H+ (R12371, EC 1.1.1.418). Catalysed by plant 3beta-hydroxysteroid-4alpha-carboxylate 3-dehydrogenase: 108197059, 108197988, 108217750, 108223476.
(5) Cycloeucalenone => Cycloeucalenol. Reaction R12399. No gene is listed for this step.
(6) Cycloeucalenol <=> Obtusifoliol (R03775, EC 5.5.1.9). Catalysed by cycloeucalenol cycloisomerase: 108220910, 108226853.
(7) Obtusifoliol => 4alpha-Methyl-5alpha-ergosta-8,14,24(28)-trien-3beta-ol. Obtusifoliol + 3 [Reduced NADPH---hemoprotein reductase] + 3 Oxygen <=> 4alpha-Methyl-5alpha-ergosta-8,14,24(28)-trien-3beta-ol + Formate + 3 [Oxidized NADPH---hemoprotein reductase] + 4 H2O (R05731, EC 1.14.14.154). Catalysed by sterol 14alpha-demethylase: 108228020.
(8) 4alpha-Methyl-5alpha-ergosta-8,14,24(28)-trien-3beta-ol => 4alpha-Methylfecosterol. 4alpha-Methyl-5alpha-ergosta-8,14,24(28)-trien-3beta-ol + NADPH + H+ <=> 4alpha-Methylfecosterol + NADP+ (R07483, EC 1.3.1.70). Catalysed by Delta14-sterol reductase: 108218804.
(9) 4alpha-Methylfecosterol <=> 24-Methylenelophenol (R07484, EC 5.3.3.5). Catalysed by cholestenol Delta-isomerase: 108220488.
(10) 24-Methylenelophenol => 24-Ethylidenelophenol. S-Adenosyl-L-methionine + 24-Methylenelophenol <=> S-Adenosyl-L-homocysteine + 24-Ethylidenelophenol (R05776, EC 2.1.1.143). Catalysed by 24-methylenesterol C-methyltransferase: 108226424, 108226425, 108226426.
(11) 24-Ethylidenelophenol => 4alpha-Carboxy-stigmasta-7,24(24(1))-dien-3beta-ol. 24-Ethylidenelophenol + 6 Ferrocytochrome b5 + 3 Oxygen + 6 H+ <=> 4alpha-Carboxy-stigmasta-7,24(24(1))-dien-3beta-ol + 6 Ferricytochrome b5 + 4 H2O (R12379, EC 1.14.18.11). Catalysed by plant 4alpha-monomethylsterol monooxygenase: 108206447, 108206900.
(12) 4alpha-Carboxy-stigmasta-7,24(24(1))-dien-3beta-ol => Avenastenone. 4alpha-Carboxy-stigmasta-7,24(24(1))-dien-3beta-ol + NAD+ <=> Avenastenone + NADH + CO2 + H+ (R12376, EC 1.1.1.418). Catalysed by plant 3beta-hydroxysteroid-4alpha-carboxylate 3-dehydrogenase: 108197059, 108197988, 108217750, 108223476.
(13) Avenastenone => Delta7-Avenasterol. Reaction R12401. No gene is listed for this step.
(14) Delta7-Avenasterol => 5-Dehydroavenasterol. Delta7-Avenasterol + 2 Ferrocytochrome b5 + Oxygen + 2 H+ <=> 5-Dehydroavenasterol + 2 Ferricytochrome b5 + 2 H2O (R07486, EC 1.14.19.20). Catalysed by Delta7-sterol 5-desaturase: 108193711, 108220687.
(15) 5-Dehydroavenasterol <=> Isofucosterol (R07487, EC 1.3.1.21). Catalysed by 7-dehydrocholesterol reductase: 108205433.
(16) Isofucosterol => beta-Sitosterol. Isofucosterol + NADPH + H+ <=> beta-Sitosterol + NADP+ (R07488, EC 1.3.1.-). Catalysed by Delta24-sterol reductase: 108202693, 108204637.
(17) From the product of step 9: 24-Methylenelophenol => 3beta-Hydroxyergosta-7,24(24(1))-dien-4alpha-carboxylate. 24-Methylenelophenol + 6 Ferrocytochrome b5 + 3 Oxygen + 6 H+ <=> 3beta-Hydroxyergosta-7,24(24(1))-dien-4alpha-carboxylate + 6 Ferricytochrome b5 + 4 H2O (R12378, EC 1.14.18.11). Catalysed by plant 4alpha-monomethylsterol monooxygenase: 108206447, 108206900.
(18) 3beta-Hydroxyergosta-7,24(24(1))-dien-4alpha-carboxylate => Episterone. 3beta-Hydroxyergosta-7,24(24(1))-dien-4alpha-carboxylate + NAD+ <=> Episterone + NADH + CO2 + H+ (R12375, EC 1.1.1.418). Catalysed by plant 3beta-hydroxysteroid-4alpha-carboxylate 3-dehydrogenase: 108197059, 108197988, 108217750, 108223476.
(19) Episterone => Episterol. Reaction R12400. No gene is listed for this step.
(20) Episterol => 5-Dehydroepisterol. Episterol + 2 Ferrocytochrome b5 + Oxygen + 2 H+ <=> 5-Dehydroepisterol + 2 Ferricytochrome b5 + 2 H2O (R07491, EC 1.14.19.20). Catalysed by Delta7-sterol 5-desaturase: 108193711, 108220687.
(21) 5-Dehydroepisterol <=> 24-Methylenecholesterol (R07492, EC 1.3.1.21). Catalysed by 7-dehydrocholesterol reductase: 108205433.
(22) 24-Methylenecholesterol => Campesterol. 24-Methylenecholesterol + NADPH + H+ <=> Campesterol + NADP+ (R07493, EC 1.3.1.-). Catalysed by Delta24-sterol reductase: 108202693, 108204637.

[Reaction sequence 2 (genes listed for only part of it)]
(1) trans,trans-Farnesyl diphosphate => Presqualene diphosphate. 2 trans,trans-Farnesyl diphosphate <=> Diphosphate + Presqualene diphosphate (R00702, EC 2.5.1.21). Catalysed by farnesyl-diphosphate farnesyltransferase: 108192971, 108223403.
(2) Presqualene diphosphate => Squalene. Presqualene diphosphate + NADPH + H+ <=> Diphosphate + Squalene + NADP+ (R02872, EC 2.5.1.21). Catalysed by farnesyl-diphosphate farnesyltransferase: 108192971, 108223403.
(3) Squalene => (S)-2,3-Epoxysqualene. Squalene + Oxygen + [Reduced NADPH---hemoprotein reductase] <=> (S)-2,3-Epoxysqualene + [Oxidized NADPH---hemoprotein reductase] + H2O (R02874, EC 1.14.14.17). Catalysed by squalene monooxygenase: 108196765, 108199283, 108202809, 108214582, 108219323.
(4) (S)-2,3-Epoxysqualene => Lanosterol. Reaction R03199. No gene is listed for this step.
(5) Lanosterol => 4,4-Dimethyl-5alpha-cholesta-8,14,24-trien-3beta-ol. Lanosterol + 3 [Reduced NADPH---hemoprotein reductase] + 3 Oxygen <=> 4,4-Dimethyl-5alpha-cholesta-8,14,24-trien-3beta-ol + Formate + 3 [Oxidized NADPH---hemoprotein reductase] + 4 H2O (R05640, EC 1.14.14.154). Catalysed by sterol 14alpha-demethylase: 108228020.
(6) 4,4-Dimethyl-5alpha-cholesta-8,14,24-trien-3beta-ol => 14-Demethyllanosterol. 14-Demethyllanosterol + NADP+ <=> 4,4-Dimethyl-5alpha-cholesta-8,14,24-trien-3beta-ol + NADPH + H+ (R05639, EC 1.3.1.70). Catalysed by Delta14-sterol reductase: 108218804.
(7) 14-Demethyllanosterol => 4alpha-Methylzymosterol-4-carboxylate. Reaction R07509. No gene is listed for this step.
(8) 4alpha-Methylzymosterol-4-carboxylate => 3-Keto-4-methylzymosterol. Reaction R07494. No gene is listed for this step.
(9) 3-Keto-4-methylzymosterol => 4alpha-Methylzymosterol. Reaction R07495. No gene is listed for this step.
(10) 4alpha-Methylzymosterol => 4alpha-Carboxy-5alpha-cholesta-8,24-dien-3beta-ol. Reaction R12403. No gene is listed for this step.
(11) 4alpha-Carboxy-5alpha-cholesta-8,24-dien-3beta-ol => Zymosterone. Reaction R12404. No gene is listed for this step.
(12) Zymosterone => Zymosterol. Reaction R12405. No gene is listed for this step.
(13) Zymosterol <=> 5alpha-Cholest-8-en-3beta-ol. Zymosterol + NADPH + H+ <=> 5alpha-Cholest-8-en-3beta-ol + NADP+ (R07498, EC 1.3.1.72). Catalysed by Delta24-sterol reductase: 108202693, 108204637.
(14) 5alpha-Cholest-8-en-3beta-ol => Lathosterol. Lathosterol <=> 5alpha-Cholest-8-en-3beta-ol (R03353, EC 5.3.3.5). Catalysed by cholestenol Delta-isomerase: 108220488.
(15) Lathosterol => 7-Dehydrocholesterol. Lathosterol + 2 Ferrocytochrome b5 + Oxygen + 2 H+ <=> 7-Dehydrocholesterol + 2 Ferricytochrome b5 + 2 H2O (R07215, EC 1.14.19.20). Catalysed by Delta7-sterol 5-desaturase: 108193711, 108220687.
(16) 7-Dehydrocholesterol => Cholesterol. Cholesterol + NAD+ <=> 7-Dehydrocholesterol + NADH + H+ (R01451, EC 1.3.1.21). Catalysed by 7-dehydrocholesterol reductase: 108205433. Alternatively: Cholesterol + NADP+ <=> 7-Dehydrocholesterol + NADPH + H+ (R01456, EC 1.3.1.21). Catalysed by 7-dehydrocholesterol reductase: 108205433.

[Further reactions]
- Zymosterol => Fecosterol. S-Adenosyl-L-methionine + Zymosterol <=> S-Adenosyl-L-homocysteine + Fecosterol (R04427, EC 2.1.1.41). Catalysed by sterol 24-C-methyltransferase: 108196395, 108226507.
- beta-Sitosterol => Stigmasterol. beta-Sitosterol + NADPH + H+ + Oxygen <=> Stigmasterol + NADP+ + 2 H2O (R07489, EC 1.14.19.41). Catalysed by sterol 22-desaturase: 108199974.
- Episterol => 5,7,24(28)-Ergostatrienol. Episterol + 2 Ferrocytochrome b5 + Oxygen + 2 H+ <=> 5,7,24(28)-Ergostatrienol + 2 Ferricytochrome b5 + 2 H2O (R07505). Catalysed by Delta7-sterol 5-desaturase: 108193711, 108220687.
- 24-Methylenecholesterol => 24-epi-Campesterol. 24-Methylenecholesterol + NADPH + H+ <=> 24-epi-Campesterol + NADP+ (R11096, EC 1.3.1.-). Catalysed by Delta24-sterol reductase: 108202693, 108204637.
- 24-epi-Campesterol => Brassicasterol. 24-epi-Campesterol + NADPH + H+ + Oxygen <=> Brassicasterol + NADP+ + 2 H2O (R11097, EC 1.14.19.41). Catalysed by sterol 22-desaturase: 108199974.
- Lanosterol <=> 24,25-Dihydrolanosterol. Lanosterol + NADPH + H+ <=> 24,25-Dihydrolanosterol + NADP+ (R03689, EC 1.3.1.72). Catalysed by Delta24-sterol reductase: 108202693, 108204637.
- Lanosterol => 4,4-Dimethyl-5alpha-cholesta-8,14,24-trien-3beta-ol. Lanosterol + 6 Reduced ferredoxin + 6 H+ + 3 Oxygen <=> 4,4-Dimethyl-5alpha-cholesta-8,14,24-trien-3beta-ol + Formate + 6 Oxidized ferredoxin + 4 H2O (R12323, EC 1.14.15.36). Catalysed by sterol 14alpha-demethylase: 108228020.
- 14-Demethyllanosterol <=> 4,4-Dimethyl-5alpha-cholesta-8-en-3beta-ol. 14-Demethyllanosterol + NADPH + H+ <=> 4,4-Dimethyl-5alpha-cholesta-8-en-3beta-ol + NADP+ (R07499, EC 1.3.1.72). Catalysed by Delta24-sterol reductase: 108202693, 108204637.
- Zymosterol <=> 5alpha-Cholesta-7,24-dien-3beta-ol (R04804, EC 5.3.3.5). Catalysed by cholestenol Delta-isomerase: 108220488.
- 7-Dehydrodesmosterol <=> 7-Dehydrocholesterol. 7-Dehydrodesmosterol + NADPH + H+ <=> 7-Dehydrocholesterol + NADP+ (R07507, EC 1.3.1.72). Catalysed by Delta24-sterol reductase: 108202693, 108204637.
- Lathosterol <=> 5alpha-Cholesta-7,24-dien-3beta-ol. Lathosterol + NADP+ <=> 5alpha-Cholesta-7,24-dien-3beta-ol + NADPH + H+ (R05703, EC 1.3.1.72). Catalysed by Delta24-sterol reductase: 108202693, 108204637.
- Cholesterol <=> Desmosterol. Cholesterol + NADP+ <=> Desmosterol + H+ + NADPH (R01457, EC 1.3.1.72). Catalysed by Delta24-sterol reductase: 108202693, 108204637.
- Cholesterol ester => Cholesterol. Cholesterol ester + H2O <=> Cholesterol + Fatty acid (R01462, EC 3.1.1.13). Catalysed by lysosomal acid lipase/cholesteryl ester hydrolase: 108204518, 108215404, 108217566, 108221879, 108224257, 108224889, 108224895, 108225532, 108225750; TAG lipase / steryl ester hydrolase / phospholipase A2 / LPA acyltransferase: 108218692, 108225086.

[Compounds on the reference map, across all species]
Cholesterol; trans,trans-Farnesyl diphosphate; Squalene; (S)-2,3-Epoxysqualene; 7-Dehydrocholesterol; Lathosterol; Calcidiol; Calcitriol; Ergosterol; Lanosterol; beta-Sitosterol; Campesterol; Desmosterol; Cycloartenol; Obtusifoliol; Cycloeucalenol; Cholesterol ester; Presqualene diphosphate; 5alpha-Cholest-8-en-3beta-ol; Fecosterol; 4alpha-Methylzymosterol; 7-Dehydrodesmosterol; 14-Demethyllanosterol; 24,25-Dihydrolanosterol; Zymosterol; 5alpha-Cholesta-7,24-dien-3beta-ol; Ergosta-5,7,22,24(28)-tetraen-3beta-ol; Vitamin D2; Stigmasterol; Vitamin D3; Secalciferol; Brassicasterol; Isofucosterol; 24-Methylidenecycloartanol; 4,4-Dimethyl-5alpha-cholesta-8,14,24-trien-3beta-ol; 4alpha-Methyl-5alpha-ergosta-8,14,24(28)-trien-3beta-ol; 24-Methylenelophenol; 24-Ethylidenelophenol; 4alpha-Methylfecosterol; Episterol; 5-Dehydroepisterol; 24-Methylenecholesterol; Delta7-Avenasterol; 5-Dehydroavenasterol; 4alpha-Methylzymosterol-4-carboxylate; 3-Keto-4-methylzymosterol; 4,4-Dimethyl-5alpha-cholesta-8-en-3beta-ol; Calcitetrol; 24-epi-Campesterol; 4alpha-Carboxy-5alpha-cholesta-8,24-dien-3beta-ol; 3beta-Hydroxy-4beta,14alpha-dimethyl-9beta,19-cyclo-5alpha-ergost-24(24(1))-en-4alpha-carboxylate; 3beta-Hydroxyergosta-7,24(24(1))-dien-4alpha-carboxylate; 4alpha-Carboxy-stigmasta-7,24(24(1))-dien-3beta-ol; Cycloeucalenone; Episterone; Avenastenone; Zymosterone

The pathway described above: Steroid biosynthesis - Daucus carota (carrot)
KEGG pathway dcr00100
Class: Metabolism > Lipid metabolism

[Modules complete in this genome]
- Phytosterol biosynthesis, squalene 2,3-epoxide => campesterol/sitosterol (M00917)

[Related pathways]
- Terpenoid backbone biosynthesis; Brassinosteroid biosynthesis
